Thiamine biosynthesis in Crassaminicella indica 143-21

Genome GCF_019203185.1 (Clostridia); 8 of 11 orthologous groups present.

- ThiC, 4-amino-2-methyl-5-hydroxymethylpyrimidine (HMP) synthase ThiC (COG0422; EC 4.1.99.17): KVH43_RS03995 (WP_218283583.1, 437 aa)
- ThiD, Hydroxymethylpyrimidine/phosphomethylpyrimidine kinase (COG0351; EC 2.7.1.49;EC 2.7.4.7): KVH43_RS01280 (WP_218283130.1, 266 aa)
- ThiS, Sulfur carrier protein ThiS (COG2104): KVH43_RS04015 (WP_218283587.1, 64 aa)
- ThiE, Thiamine monophosphate synthase (COG0352; EC 2.5.1.3): KVH43_RS01285 (WP_255547780.1, 212 aa), KVH43_RS03990 (WP_218283582.1, 198 aa)
- ThiI, Adenylyl- and sulfurtransferase ThiI (COG0301; EC 2.8.1.4): KVH43_RS00285 (WP_218283012.1, 391 aa)
- ThiG, Thiazole synthase ThiGH, ThiG subunit (COG2022; EC 2.8.1.10): KVH43_RS04005 (WP_218283585.1, 258 aa)
- ThiH, 2-iminoacetate synthase ThiH (COG1060; EC 4.1.99.19): KVH43_RS01515 (WP_218283175.1, 457 aa), KVH43_RS04000 (WP_218283584.1, 367 aa)
- ThiN, Thiamine pyrophosphokinase (COG1564; EC 2.7.6.2): KVH43_RS10970 (WP_218282568.1, 211 aa)
Not found in this genome: ThiL (COG0611), ThiM (COG2145), ThiR (COG1992)
